# Folate biosynthesis - Novibacillus thermophilus
KEGG pathway ntr00790
Organism: Novibacillus thermophilus (Prokaryotes > Bacteria > Bacilli > Novibacillus)
Genes are placed on KEGG's reference pathway by orthology. The organism may not use every step.
Class: Metabolism > Metabolism of cofactors and vitamins

Tetrahydrofolate biosynthesis, GTP => THF (module M00126, complete in this genome):
Step 1: GTP => Formamidopyrimidine nucleoside triphosphate. GTP + H2O <=> Formamidopyrimidine nucleoside triphosphate (R00428, EC 3.5.4.16). Catalysed by GTP cyclohydrolase IA: B0W44_13765.
Step 2: Formamidopyrimidine nucleoside triphosphate => 2,5-Diaminopyrimidine nucleoside triphosphate. Formamidopyrimidine nucleoside triphosphate + H2O <=> 2,5-Diaminopyrimidine nucleoside triphosphate + Formate (R05046, EC 3.5.4.16). Catalysed by GTP cyclohydrolase IA: B0W44_13765.
Step 3: 2,5-Diaminopyrimidine nucleoside triphosphate <=> 2,5-Diamino-6-(5'-triphosphoryl-3',4'-trihydroxy-2'-oxopentyl)-amino-4-oxopyrimidine (R05048, EC 3.5.4.16). Catalysed by GTP cyclohydrolase IA: B0W44_13765.
Step 4: 2,5-Diamino-6-(5'-triphosphoryl-3',4'-trihydroxy-2'-oxopentyl)-amino-4-oxopyrimidine => 7,8-Dihydroneopterin 3'-triphosphate. 7,8-Dihydroneopterin 3'-triphosphate + H2O <=> 2,5-Diamino-6-(5'-triphosphoryl-3',4'-trihydroxy-2'-oxopentyl)-amino-4-oxopyrimidine (R04639, EC 3.5.4.16). Catalysed by GTP cyclohydrolase IA: B0W44_13765.
Step 5: 7,8-Dihydroneopterin 3'-triphosphate => Dihydroneopterin phosphate. Reaction R04638. No gene is listed for this step.
Step 6: Dihydroneopterin phosphate => 7,8-Dihydroneopterin. Reaction R04621. No gene is listed for this step.
- Alternative to steps 5-6: 7,8-Dihydroneopterin 3'-triphosphate => 7,8-Dihydroneopterin. 7,8-Dihydroneopterin 3'-triphosphate + 3 H2O <=> 7,8-Dihydroneopterin + 3 Orthophosphate (R04620, EC 3.1.3.1). Catalysed by alkaline phosphatase: B0W44_09550.
Step 7: 7,8-Dihydroneopterin => 6-(Hydroxymethyl)-7,8-dihydropterin. 7,8-Dihydroneopterin <=> Glycolaldehyde + 6-(Hydroxymethyl)-7,8-dihydropterin (R03504, EC 4.1.2.25). Catalysed by 7,8-dihydroneopterin aldolase/epimerase/oxygenase: B0W44_00405.
Step 8: 6-(Hydroxymethyl)-7,8-dihydropterin => 6-Hydroxymethyl-7,8-dihydropterin diphosphate. ATP + 6-(Hydroxymethyl)-7,8-dihydropterin <=> AMP + 6-Hydroxymethyl-7,8-dihydropterin diphosphate (R03503, EC 2.7.6.3). Catalysed by 2-amino-4-hydroxy-6-hydroxymethyldihydropteridine diphosphokinase: B0W44_00410.
Step 9: From the product of step 7: 6-(Hydroxymethyl)-7,8-dihydropterin => Dihydropteroate. 6-(Hydroxymethyl)-7,8-dihydropterin + 4-Aminobenzoate <=> Dihydropteroate + H2O (R03066, EC 2.5.1.15). Catalysed by dihydropteroate synthase: B0W44_00400.
Step 10: From the product of step 8: 6-Hydroxymethyl-7,8-dihydropterin diphosphate => Dihydropteroate. 6-Hydroxymethyl-7,8-dihydropterin diphosphate + 4-Aminobenzoate <=> Diphosphate + Dihydropteroate (R03067, EC 2.5.1.15). Catalysed by dihydropteroate synthase: B0W44_00400.
Step 11: Dihydropteroate => Dihydrofolate. ATP + Dihydropteroate + L-Glutamate <=> ADP + Orthophosphate + Dihydrofolate (R02237, EC 6.3.2.12, 6.3.2.17). Catalysed by dihydrofolate synthase / folylpolyglutamate synthase: B0W44_04710, B0W44_10980.
Step 12: Dihydrofolate <=> Tetrahydrofolate. Tetrahydrofolate + NAD+ <=> Dihydrofolate + NADH + H+ (R00936, EC 1.5.1.3). Catalysed by dihydrofolate reductase: B0W44_01385. Alternatively: Tetrahydrofolate + NADP+ <=> Dihydrofolate + NADPH + H+ (R00939, EC 1.5.1.3). Catalysed by dihydrofolate reductase: B0W44_01385.

Molybdenum cofactor biosynthesis, GTP => molybdenum cofactor (module M00880, complete in this genome):
Step 1: GTP => (8S)-3',8-Cyclo-7,8-dihydroguanosine 5'-triphosphate. GTP + S-Adenosyl-L-methionine + Reduced acceptor <=> (8S)-3',8-Cyclo-7,8-dihydroguanosine 5'-triphosphate + 5'-Deoxyadenosine + L-Methionine + Acceptor (R09394, EC 4.1.99.22). Catalysed by GTP 3',8-cyclase: B0W44_10595.
Step 2: (8S)-3',8-Cyclo-7,8-dihydroguanosine 5'-triphosphate => Precursor Z. (8S)-3',8-Cyclo-7,8-dihydroguanosine 5'-triphosphate + H2O <=> Precursor Z + Diphosphate (R11372, EC 4.6.1.17). Catalysed by cyclic pyranopterin monophosphate synthase: B0W44_13905.
Step 3: Precursor Z => Molybdopterin. Precursor Z + 2 Thiocarboxy-[sulfur-carrier protein] <=> Molybdopterin + 2 Sulfur-carrier protein (R09395, EC 2.8.1.12). Catalysed by molybdopterin synthase catalytic subunit: B0W44_13925.
Step 4: Molybdopterin => Adenylated molybdopterin. ATP + Molybdopterin <=> Diphosphate + Adenylated molybdopterin (R09726, EC 2.7.7.75). Catalysed by molybdopterin adenylyltransferase: B0W44_13910.
Step 5: Adenylated molybdopterin => Molybdoenzyme molybdenum cofactor. Adenylated molybdopterin + Molybdate <=> Molybdoenzyme molybdenum cofactor + AMP + H2O (R09735, EC 2.10.1.1). Catalysed by molybdopterin molybdotransferase: B0W44_13915.

Further reactions:
- 7,8-Dihydroneopterin => 7,8-Dihydroxanthopterin. 7,8-Dihydroneopterin + Oxygen <=> 7,8-Dihydroxanthopterin + Formate + Glycolaldehyde (R11037, EC 1.13.11.81). Catalysed by 7,8-dihydroneopterin aldolase/epimerase/oxygenase: B0W44_00405.
- 7,8-Dihydroneopterin <=> 7,8-Dihydromonapterin (R11073, EC 5.1.99.8). Catalysed by 7,8-dihydroneopterin aldolase/epimerase/oxygenase: B0W44_00405.
- Dihydrofolate <=> Folate. Dihydrofolate + NAD+ <=> Folate + NADH + H+ (R02235, EC 1.5.1.3). Catalysed by dihydrofolate reductase: B0W44_01385.
- Folate => Tetrahydrofolate. Tetrahydrofolate + 2 NAD+ <=> Folate + 2 NADH + 2 H+ (R00937, EC 1.5.1.3). Catalysed by dihydrofolate reductase: B0W44_01385.
- Tetrahydrofolate <=> THF-L-glutamate. ATP + Tetrahydrofolate + L-Glutamate <=> ADP + Orthophosphate + THF-L-glutamate (R00942, EC 6.3.2.17). Catalysed by dihydrofolate synthase / folylpolyglutamate synthase: B0W44_04710, B0W44_10980.
- Folate => Tetrahydrofolate. Tetrahydrofolate + 2 NADP+ <=> Folate + 2 NADPH + 2 H+ (R00940, EC 1.5.1.3). Catalysed by dihydrofolate reductase: B0W44_01385.
- Dihydrofolate <=> Folate. Dihydrofolate + NADP+ <=> Folate + NADPH + H+ (R02236, EC 1.5.1.3). Catalysed by dihydrofolate reductase: B0W44_01385.
- 7,8-Dihydrobiopterin => Tetrahydrobiopterin. Tetrahydrobiopterin + NADP+ <=> 7,8-Dihydrobiopterin + NADPH + H+ (R11765, EC 1.5.1.3). Catalysed by dihydrofolate reductase: B0W44_01385.
- Molybdoenzyme molybdenum cofactor => Guanylyl molybdenum cofactor. Molybdoenzyme molybdenum cofactor + GTP <=> Guanylyl molybdenum cofactor + Diphosphate (R11581, EC 2.7.7.77). Catalysed by molybdenum cofactor guanylyltransferase: B0W44_13840.
- Molybdoenzyme molybdenum cofactor => Cytidylyl molybdenum cofactor. Molybdoenzyme molybdenum cofactor + CTP <=> Cytidylyl molybdenum cofactor + Diphosphate (R11582, EC 2.7.7.76). Catalysed by molybdenum cofactor cytidylyltransferase: B0W44_10640.
- Chorismate => 4-Amino-4-deoxychorismate. Chorismate + L-Glutamine <=> 4-Amino-4-deoxychorismate + L-Glutamate (R01716, EC 2.6.1.85). Catalysed by para-aminobenzoate synthetase component II: B0W44_00395.
- THF-polyglutamate <=> THF-polyglutamate. ATP + THF-polyglutamate(n) + L-Glutamate <=> ADP + Orthophosphate + THF-polyglutamate(n+1) (R04241, EC 6.3.2.17). Catalysed by dihydrofolate synthase / folylpolyglutamate synthase: B0W44_04710, B0W44_10980.

Modules complete in this genome:
- Tetrahydrofolate biosynthesis, GTP => THF (M00126)
- Molybdenum cofactor biosynthesis, GTP => molybdenum cofactor (M00880)
